Alanine, aspartate and glutamate metabolism - Stakelama saccharophila
KEGG pathway ssaa00250
Organism: Stakelama saccharophila (Prokaryotes > Bacteria > Alphaproteobacteria > Stakelama)
Projected from a reference pathway through KEGG orthologs, so not all of it need apply to this organism.
Only part of this genome's gene assignments is listed here.
Class: Metabolism > Amino acid metabolism

Reactions:
L-Glutamate <=> Ammonia + 2-Oxoglutarate. L-Glutamate + NADP+ + H2O <=> 2-Oxoglutarate + Ammonia + NADPH + H+ (R00248, EC 1.4.1.13). Catalysed by glutamate synthase (NADPH) large chain: gltB (RPR59_02365).
L-Glutamine + 2-Oxoglutarate => L-Glutamate. 2 L-Glutamate + NADP+ <=> L-Glutamine + 2-Oxoglutarate + NADPH + H+ (R00114, EC 1.4.1.13). Catalysed by glutamate synthase (NADPH) large chain: gltB.
L-Glutamate => L-Glutamine. ATP + L-Glutamate + Ammonia <=> ADP + Orthophosphate + L-Glutamine (R00253, EC 6.3.1.2). Catalysed by glutamine synthetase: glnA (RPR59_04720).
L-Glutamine => Ammonia + L-Glutamate. L-Glutamine + H2O <=> L-Glutamate + Ammonia (R00256, EC 3.5.1.2, 6.3.5.5). Catalysed by carbamoyl-phosphate synthase small subunit: carA (RPR59_07265); phosphoribosylformylglycinamidine synthase subunit PurQ / glutaminase: purQ (RPR59_10950).
L-Glutamine => Carbamoyl phosphate. 2 ATP + L-Glutamine + HCO3- + H2O <=> 2 ADP + Orthophosphate + L-Glutamate + Carbamoyl phosphate (R00575, EC 6.3.5.5). Catalysed by carbamoyl-phosphate synthase small subunit: carA.
L-Glutamine => D-Glucosamine 6-phosphate. L-Glutamine + D-Fructose 6-phosphate <=> L-Glutamate + D-Glucosamine 6-phosphate (R00768, EC 2.6.1.16). Catalysed by glutamine---fructose-6-phosphate transaminase (isomerizing): glmS (RPR59_11275).
L-Glutamine => 5-Phosphoribosylamine. 5-Phosphoribosylamine + Diphosphate + L-Glutamate <=> L-Glutamine + 5-Phospho-alpha-D-ribose 1-diphosphate + H2O (R01072, EC 2.4.2.14). Catalysed by amidophosphoribosyltransferase: purF (RPR59_10150).
(S)-1-Pyrroline-5-carboxylate <=> L-Glutamate. (S)-1-Pyrroline-5-carboxylate + NAD+ + 2 H2O <=> L-Glutamate + NADH + H+ (R00707, EC 1.2.1.88). Catalysed by RHH-type transcriptional regulator, proline utilization regulon repressor / proline dehydrogenase / delta 1-pyrroline-5-carboxylate dehydrogenase: putA (RPR59_12755).
(S)-1-Pyrroline-5-carboxylate <=> L-Glutamate. (S)-1-Pyrroline-5-carboxylate + NADP+ + 2 H2O <=> L-Glutamate + NADPH + H+ (R00708, EC 1.2.1.88). Catalysed by RHH-type transcriptional regulator, proline utilization regulon repressor / proline dehydrogenase / delta 1-pyrroline-5-carboxylate dehydrogenase: putA.
Pyruvate => L-Alanine. L-Alanine + NAD+ + H2O <=> Pyruvate + Ammonia + NADH + H+ (R00396, EC 1.4.1.1). Catalysed by alanine dehydrogenase: ald (RPR59_08975).
L-Aspartate => Oxaloacetate. L-Aspartate + H2O + Oxygen <=> Oxaloacetate + Ammonia + Hydrogen peroxide (R00357, EC 1.4.3.16). Catalysed by L-aspartate oxidase: nadB (RPR59_00860).
L-Asparagine => L-Aspartate. L-Asparagine + H2O <=> L-Aspartate + Ammonia (R00485, EC 3.5.1.1). Catalysed by L-asparaginase / beta-aspartyl-peptidase: RPR59_05050.
L-Aspartate => N6-(1,2-Dicarboxyethyl)-AMP. GTP + IMP + L-Aspartate <=> GDP + Orthophosphate + N6-(1,2-Dicarboxyethyl)-AMP (R01135, EC 6.3.4.4). Catalysed by adenylosuccinate synthase: RPR59_01130.
N6-(1,2-Dicarboxyethyl)-AMP => Fumarate. N6-(1,2-Dicarboxyethyl)-AMP <=> Fumarate + AMP (R01083, EC 4.3.2.2). Catalysed by adenylosuccinate lyase: purB (RPR59_05190).
L-Aspartate => N-Carbamoyl-L-aspartate. Carbamoyl phosphate + L-Aspartate <=> Orthophosphate + N-Carbamoyl-L-aspartate (R01397, EC 2.1.3.2). Catalysed by aspartate carbamoyltransferase catalytic subunit: RPR59_09145.
N-(L-Arginino)succinate => Fumarate. N-(L-Arginino)succinate <=> Fumarate + L-Arginine (R01086, EC 4.3.2.1). Catalysed by argininosuccinate lyase: argH (RPR59_00125).
